NADH dehydrogenase in Ruficoccus ZRK36

Genome GCF_019603315.1 (Verrucomicrobiota); 14 of 15 orthologous groups present.

- NuoB, NADH:ubiquinone oxidoreductase 20 kD subunit (chain B) or related Fe-S oxidoreductase (COG0377; EC 7.1.1.2): K0V07_RS10080 (WP_220621261.1, 183 aa)
  a ubiquinone + NADH + 5 H(+)(in) = a ubiquinol + NAD(+) + 4 H(+)(out)
- NuoD, NADH:ubiquinone oxidoreductase 49 kD subunit (chain D) (COG0649; EC 7.1.1.2): K0V07_RS10090 (WP_220621263.1, 413 aa)
  a ubiquinone + NADH + 5 H(+)(in) = a ubiquinol + NAD(+) + 4 H(+)(out)
- NuoK, NADH:ubiquinone oxidoreductase subunit 11 or 4L (chain K) (COG0713; EC 7.1.1.2): K0V07_RS10125 (WP_220621270.1, 102 aa)
  a ubiquinone + NADH + 5 H(+)(in) = a ubiquinol + NAD(+) + 4 H(+)(out)
- NuoA, NADH:ubiquinone oxidoreductase subunit 3 (chain A) (COG0838; EC 7.1.1.2): K0V07_RS02590 (WP_220622973.1, 124 aa)
  a ubiquinone + NADH + 5 H(+)(in) = a ubiquinol + NAD(+) + 4 H(+)(out)
- NuoJ, NADH:ubiquinone oxidoreductase subunit 6 (chain J) (COG0839; EC 7.1.1.2): K0V07_RS10120 (WP_220621269.1, 195 aa)
  a ubiquinone + NADH + 5 H(+)(in) = a ubiquinol + NAD(+) + 4 H(+)(out)
- NuoC, NADH:ubiquinone oxidoreductase 27 kD subunit (chain C) (COG0852; EC 7.1.1.2): K0V07_RS10085 (WP_220621262.1, 208 aa)
  a ubiquinone + NADH + 5 H(+)(in) = a ubiquinol + NAD(+) + 4 H(+)(out)
- NuoH, NADH:ubiquinone oxidoreductase subunit 1 (chain H) (COG1005; EC 7.1.1.2): K0V07_RS10110 (WP_220621267.1, 387 aa)
  a ubiquinone + NADH + 5 H(+)(in) = a ubiquinol + NAD(+) + 4 H(+)(out)
- NuoN, NADH:ubiquinone oxidoreductase subunit 2 (chain N) (COG1007; EC 7.1.1.2): K0V07_RS10140 (WP_220621273.1, 506 aa)
  a ubiquinone + NADH + 5 H(+)(in) = a ubiquinol + NAD(+) + 4 H(+)(out)
- NuoM, NADH:ubiquinone oxidoreductase subunit 4 (chain M) (COG1008; EC 7.1.1.2): K0V07_RS10135 (WP_220621272.1, 531 aa)
  a ubiquinone + NADH + 5 H(+)(in) = a ubiquinol + NAD(+) + 4 H(+)(out)
- NuoL, Membrane H+-translocase/NADH:ubiquinone oxidoreductase subunit 5 (chain L)/Multisubunit Na+/H+ antiporter, MnhA subunit (COG1009; EC 7.1.1.2): K0V07_RS10130 (WP_220621271.1, 645 aa)
  a ubiquinone + NADH + 5 H(+)(in) = a ubiquinol + NAD(+) + 4 H(+)(out)
- NuoG, NADH dehydrogenase/NADH:ubiquinone oxidoreductase 75 kD subunit (chain G) (COG1034; EC 7.1.1.2): K0V07_RS10105 (WP_220621266.1, 569 aa)
  a ubiquinone + NADH + 5 H(+)(in) = a ubiquinol + NAD(+) + 4 H(+)(out)
- NuoI, Formate hydrogenlyase subunit 6/NADH:ubiquinone oxidoreductase 23 kD subunit (chain I) (COG1143; EC 7.1.1.2): K0V07_RS00715 (WP_255568054.1, 1182 aa), K0V07_RS10115 (WP_220621268.1, 182 aa)
  a ubiquinone + NADH + 5 H(+)(in) = a ubiquinol + NAD(+) + 4 H(+)(out)
- NuoF, NADH:ubiquinone oxidoreductase, NADH-binding 51 kD subunit (chain F) (COG1894; EC 7.1.1.2): K0V07_RS10100 (WP_220621265.1, 451 aa)
  a ubiquinone + NADH + 5 H(+)(in) = a ubiquinol + NAD(+) + 4 H(+)(out)
- NuoE, NADH:ubiquinone oxidoreductase 24 kD subunit (chain E) (COG1905; EC 7.1.1.2): K0V07_RS10095 (WP_220621264.1, 179 aa)
  a ubiquinone + NADH + 5 H(+)(in) = a ubiquinol + NAD(+) + 4 H(+)(out)
Not found in this genome: NDUFA12 (COG3761)
